RNA biosynthesis > RNA polymerase II-dependent transcription > transcription initiation > TFIIh basal transcription factor complex > CAK kinase module
Physcomitrium patens, MapMan bin assignment (PLAZA 5.0)

Identifier: 15.3.3.5.2
Parent bin: RNA biosynthesis > RNA polymerase II-dependent transcription > transcription initiation > TFIIh basal transcription factor complex
Child terms with annotated genes: RNA biosynthesis > RNA polymerase II-dependent transcription > transcription initiation > TFIIh basal transcription factor complex > CAK kinase module > cyclin component (2); RNA biosynthesis > RNA polymerase II-dependent transcription > transcription initiation > TFIIh basal transcription factor complex > CAK kinase module > cyclin-dependent kinase component (3); RNA biosynthesis > RNA polymerase II-dependent transcription > transcription initiation > TFIIh basal transcription factor complex > CAK kinase module > scaffolding component TFB3 (1)

RNA biosynthesis > RNA polymerase II-dependent transcription > transcription initiation > TFIIh basal transcription factor complex > CAK kinase module > cyclin component (2):
LOC112282446, Pp3c27_2950

RNA biosynthesis > RNA polymerase II-dependent transcription > transcription initiation > TFIIh basal transcription factor complex > CAK kinase module > cyclin-dependent kinase component (3):
LOC112294932 LOC112290062 LOC112290977

RNA biosynthesis > RNA polymerase II-dependent transcription > transcription initiation > TFIIh basal transcription factor complex > CAK kinase module > scaffolding component TFB3 (1):
- LOC112285242 (uncharacterized LOC112285242)
